Organism: Nocardia mexicana. Proteins placed by automatic annotation (unreviewed entries).

Sub-pathway: AMP from IMP
Step 1 of 2: adenylosuccinate synthase (EC 6.3.4.4). Genes: purA (DFR68_11036, A0A370GT18)
  IMP + L-aspartate + GTP = N(6)-(1,2-dicarboxyethyl)-AMP + GDP + phosphate + 2 H(+) [RHEA:15753]
Step 2 of 2: adenylosuccinate lyase (EC 4.3.2.2). Genes: DFR68_109281 (A0A370GUT9)
  N(6)-(1,2-dicarboxyethyl)-AMP = fumarate + AMP [RHEA:16853]
  (2S)-2-[5-amino-1-(5-phospho-beta-D-ribosyl)imidazole-4-carboxamido]succinate = 5-amino-1-(5-phospho-beta-D-ribosyl)imidazole-4-carboxamide + fumarate [RHEA:23920]

Pathway: AMP biosynthesis via de novo pathway (purine metabolism) in Nocardia mexicana.
